Organism: Caloramator proteoclasticus DSM 10124. Proteins placed by automatic annotation (unreviewed entries).

Member: tRNA (guanine(46)-N(7))-methyltransferase (EC 2.1.1.33). Genes: trmB (SAMN02746091_01090, A0A1M4W9G5)
  guanosine(46) in tRNA + S-adenosyl-L-methionine = N(7)-methylguanosine(46) in tRNA + S-adenosyl-L-homocysteine [RHEA:42708]

Pathway: N(7)-methylguanine-tRNA biosynthesis (trna modification) in Caloramator proteoclasticus DSM 10124.
